Organism: Flavobacterium hercynium. Proteins placed by automatic annotation (unreviewed entries).

Member: UDP-glucose--hexose-1-phosphate uridylyltransferase (EC 2.7.7.12). Genes: B0A66_04725 (A0A226HJR6)
  alpha-D-galactose 1-phosphate + UDP-alpha-D-glucose = alpha-D-glucose 1-phosphate + UDP-alpha-D-galactose [RHEA:13989]
Member: UDP-glucose 4-epimerase (EC 5.1.3.2). Genes: B0A66_01070 (A0A226HPK0)
  UDP-alpha-D-glucose = UDP-alpha-D-galactose [RHEA:22168]

Pathway: galactose metabolism (carbohydrate metabolism) in Flavobacterium hercynium.
